Regulon: Peaxi162Scf00252g00228 targets
Species: Petunia axillaris
Database: PlantRegMap
Method: promoter scan with the factor's binding motif, no further support

Genes with the motif in their promoter (883):
Peaxi162Scf00326g00079, Peaxi162Scf00401g00023, Peaxi162Scf00194g00022, Peaxi162Scf00638t00001, Peaxi162Scf00604g00026, Peaxi162Scf00058g00014, Peaxi162Scf01254g00021, Peaxi162Scf00501g00021, Peaxi162Scf00017g03131, Peaxi162Scf00314g00235, Peaxi162Scf00362g00046, Peaxi162Scf00701g00211, Peaxi162Scf00103g02126, Peaxi162Scf00588g00811, Peaxi162Scf01064g00116, Peaxi162Scf00071g00313, Peaxi162Scf00064g00204, Peaxi162Scf00498g00032, Peaxi162Scf00009g00347, Peaxi162Scf00020g01815, Peaxi162Scf00001g00482, Peaxi162Scf00064g01527, Peaxi162Scf00444g00617, Peaxi162Scf00258g00923, Peaxi162Scf00856g00116,
Peaxi162Scf00375g00214, Peaxi162Scf00017g02122, Peaxi162Scf00422g00049, Peaxi162Scf00114g01019, Peaxi162Scf00714g00124, Peaxi162Scf00827g00036, Peaxi162Scf00459g00510, Peaxi162Scf00362g00343, Peaxi162Scf00270g00024, Peaxi162Scf00071g00114, Peaxi162Scf00179g00026, Peaxi162Scf00416g00419, Peaxi162Scf00392g00017, Peaxi162Scf00032g00921, Peaxi162Scf00269g01618, Peaxi162Scf00258g00116, Peaxi162Scf00179g00074, Peaxi162Scf00085g01319, Peaxi162Scf01082g00313, Peaxi162Scf00688g00349, Peaxi162Scf00452g00720, Peaxi162Scf00116g00214, Peaxi162Scf00451g00513, Peaxi162Scf00422g00413, Peaxi162Scf00853g00017,
Peaxi162Scf00658g00012, Peaxi162Scf00544g00918, Peaxi162Scf00786g00450, Peaxi162Scf00540g00525, Peaxi162Scf01097g00039, Peaxi162Scf00314g00733, Peaxi162Scf00251g01217, Peaxi162Scf00953g00218, Peaxi162Scf00858g00217, Peaxi162Scf68011g00001, Peaxi162Scf00540g00616, Peaxi162Scf00002g00723, Peaxi162Scf00751g00044, Peaxi162Scf00072g00024, Peaxi162Scf01087g00126, Peaxi162Scf00401g00524, Peaxi162Scf00428g00211, Peaxi162Scf00836g00322, Peaxi162Scf00274g00842, Peaxi162Scf00205g00039, Peaxi162Scf00049t00041, Peaxi162Scf00222g00816, Peaxi162Scf00828g00416, Peaxi162Scf01089g00011, Peaxi162Scf00171g01125,
Peaxi162Scf00406g00025, Peaxi162Scf00067g00118, Peaxi162Scf00045g01644, Peaxi162Scf01311g00019, Peaxi162Scf00360g00076, Peaxi162Scf00950g00077, Peaxi162Scf01271g00009, Peaxi162Scf00230g00067, Peaxi162Scf00780g00416, Peaxi162Scf00207g00328, Peaxi162Scf00064g01826, Peaxi162Scf00601g00022, Peaxi162Scf00498g00523, Peaxi162Scf00860g00047, Peaxi162Scf00739g00431, Peaxi162Scf00003g05315, Peaxi162Scf00032g00077, Peaxi162Scf00225g00523, Peaxi162Scf00516g00428, Peaxi162Scf00204g00614, Peaxi162Scf00973g00317, Peaxi162Scf00486g00116, Peaxi162Scf01365g00027, Peaxi162Scf00911g00042, Peaxi162Scf00254g00126,
Peaxi162Scf00045g01833, Peaxi162Scf00440g00015, Peaxi162Scf00134g02023, Peaxi162Scf00087g00311, Peaxi162Scf01040g00010, Peaxi162Scf00185g01626, Peaxi162Scf00052g00715, Peaxi162Scf00893g00434, Peaxi162Scf00408g00712, Peaxi162Scf00060g00017, Peaxi162Scf00739g00427, Peaxi162Scf00036g00099, Peaxi162Scf01102g00005, Peaxi162Scf00753g00437, Peaxi162Scf00126g01021, Peaxi162Scf00774g00021, Peaxi162Scf00406t00092, Peaxi162Scf00087g00015, Peaxi162Scf00811g00447, Peaxi162Scf00287g01630, Peaxi162Scf00441g00218, Peaxi162Scf00011g00326, Peaxi162Scf00077g00085, Peaxi162Scf01112g00134, Peaxi162Scf00058g00138,
Peaxi162Scf00013g00510, Peaxi162Scf00770g00316, Peaxi162Scf00427g00512, Peaxi162Scf00553g00086, Peaxi162Scf01333g00139, Peaxi162Scf36127g00005, Peaxi162Scf00108g00417, Peaxi162Scf00040g10023, Peaxi162Scf00037g01327, Peaxi162Scf00120g00024, Peaxi162Scf00166g01052, Peaxi162Scf00162g00416, Peaxi162Scf00361g00313, Peaxi162Scf00904g00123, Peaxi162Scf00890g00018, Peaxi162Scf00530g00821, Peaxi162Scf00025g00166, Peaxi162Scf00007g01226, Peaxi162Scf01400g00022, Peaxi162Scf01227g00031, Peaxi162Scf00045g00811, Peaxi162Scf00528g00220, Peaxi162Scf00078g01329, Peaxi162Scf00827g00218, Peaxi162Scf00060g00621,
Peaxi162Scf00059g01815, Peaxi162Scf00695g00516, Peaxi162Scf01039g00028, Peaxi162Scf00420g00076, Peaxi162Scf00151g00016, Peaxi162Scf00945g00017, Peaxi162Scf00247g00049, Peaxi162Scf01333g10015, Peaxi162Scf00194g00816, Peaxi162Scf00362g00645, Peaxi162Scf00288g00007, Peaxi162Scf00052g00115, Peaxi162Scf00784g00035, Peaxi162Scf00359g00621, Peaxi162Scf00096g01526, Peaxi162Scf00033g00251, Peaxi162Scf00783g00313, Peaxi162Scf00815g00314, Peaxi162Scf00043t00111, Peaxi162Scf00016g00087, Peaxi162Scf00777g00519, Peaxi162Scf00015g02216, Peaxi162Scf00299g00850, Peaxi162Scf00296g00067, Peaxi162Scf00145g00193,
Peaxi162Scf00354g00610, Peaxi162Scf00001g00347, Peaxi162Scf00232g01126, Peaxi162Scf00007g01511, Peaxi162Scf00942g00122, Peaxi162Scf00618g00023, Peaxi162Scf00010g00512, Peaxi162Scf00165g01519, Peaxi162Scf00174g00028, Peaxi162Scf00011g01425, Peaxi162Scf00753g00119, Peaxi162Scf00202g02028, Peaxi162Scf00001g00412, Peaxi162Scf00824g00021, Peaxi162Scf00851g00031, Peaxi162Scf00006g00810, Peaxi162Scf00045g02527, Peaxi162Scf00104g00083, Peaxi162Scf00249g00815, Peaxi162Scf00064g01633, Peaxi162Scf00194g00934, Peaxi162Scf00129g00525, Peaxi162Scf02133t00001, Peaxi162Scf00167g00017, Peaxi162Scf00057g02232,
Peaxi162Scf01310g00115, Peaxi162Scf00188g01224, Peaxi162Scf00262g01013, Peaxi162Scf00261g00063, Peaxi162Scf01067g00032, Peaxi162Scf00007g00717, Peaxi162Scf00069g01731, Peaxi162Scf00015g00162, Peaxi162Scf00016g01732, Peaxi162Scf00047g01540, Peaxi162Scf00392g00730, Peaxi162Scf00207g00250, Peaxi162Scf00304g00085, Peaxi162Scf01311g00122, Peaxi162Scf00386g00222, Peaxi162Scf00222g00056, Peaxi162Scf01149g00318, Peaxi162Scf00461g00112, Peaxi162Scf00146g00812, Peaxi162Scf00299g00549, Peaxi162Scf00038g01742, Peaxi162Scf00163g00104, Peaxi162Scf00938g00115, Peaxi162Scf00140g01214, Peaxi162Scf00222g00057,
Peaxi162Scf01419g00123, Peaxi162Scf00345g00810, Peaxi162Scf01090g00004, Peaxi162Scf00371g00087, Peaxi162Scf00774g00011, Peaxi162Scf00024g01711, Peaxi162Scf00282g00515, Peaxi162Scf00119g00829, Peaxi162Scf00174g00054, Peaxi162Scf00015g00163, Peaxi162Scf00167g01325, Peaxi162Scf00306g00611, Peaxi162Scf00658g00634, Peaxi162Scf00990g00013, Peaxi162Scf00071g00088, Peaxi162Scf00328g00053, Peaxi162Scf00545g00002, Peaxi162Scf00383g00055, Peaxi162Scf00039g00072, Peaxi162Scf00140g01136, Peaxi162Scf00037g00031, Peaxi162Scf00074g00350, Peaxi162Scf00270g00519, Peaxi162Scf00102g01220, Peaxi162Scf01392g00009,
Peaxi162Scf00023g02534, Peaxi162Scf00765g00314, Peaxi162Scf00998g00143, Peaxi162Scf00829g00009, Peaxi162Scf00109g00049, Peaxi162Scf00284g00528, Peaxi162Scf00097g00027, Peaxi162Scf00647g00129, Peaxi162Scf00549g00428, Peaxi162Scf03028g00012, Peaxi162Scf00013g00441, Peaxi162Scf00141g00331, Peaxi162Scf00814g00225, Peaxi162Scf00558g00518, Peaxi162Scf00225g00623, Peaxi162Scf00710g00013, Peaxi162Scf00038g00842, Peaxi162Scf00365g00211, Peaxi162Scf00111g00540, Peaxi162Scf00011g00627, Peaxi162Scf00106g02319, Peaxi162Scf00641g00065, Peaxi162Scf01006g00026, Peaxi162Scf00833g00534, Peaxi162Scf00139g00823,
Peaxi162Scf00740g00559, Peaxi162Scf00540g00422, Peaxi162Scf00583g00221, Peaxi162Scf00102g01717, Peaxi162Scf01159g00229, Peaxi162Scf00217g00911, Peaxi162Scf00062g00072, Peaxi162Scf01058g00161, Peaxi162Scf00444g00723, Peaxi162Scf00088g00819, Peaxi162Scf00848g00115, Peaxi162Scf00362g00257, Peaxi162Scf00667g00064, Peaxi162Scf00895g00039, Peaxi162Scf00362g00848, Peaxi162Scf00231g00021, Peaxi162Scf00152g01233, Peaxi162Scf00462g00071, Peaxi162Scf00701g00031, Peaxi162Scf00423g00221, Peaxi162Scf00418g00009, Peaxi162Scf00095g00117, Peaxi162Scf00047g00846, Peaxi162Scf00500g00117, Peaxi162Scf00292g00051,
Peaxi162Scf00492g00068, Peaxi162Scf00230g00068, Peaxi162Scf00050g02113, Peaxi162Scf01158g00019, Peaxi162Scf00415g00213, Peaxi162Scf00129g00435, Peaxi162Scf00381g00086, Peaxi162Scf00724g00039, Peaxi162Scf00541g00115, Peaxi162Scf00047g02011, Peaxi162Scf00534g00212, Peaxi162Scf01265g00124, Peaxi162Scf00221g00028, Peaxi162Scf00317g00115, Peaxi162Scf00084g00613, Peaxi162Scf00103g00912, Peaxi162Scf00008g00714, Peaxi162Scf00501g00124, Peaxi162Scf00117g00114, Peaxi162Scf00057g00095, Peaxi162Scf00362g00960, Peaxi162Scf01372g00011, Peaxi162Scf00054g00172, Peaxi162Scf00269g01411, Peaxi162Scf00904g00132,
Peaxi162Scf00010g00920, Peaxi162Scf00140g00139, Peaxi162Scf00166g00411, Peaxi162Scf01286g00120, Peaxi162Scf00175g00523, Peaxi162Scf00347g00104, Peaxi162Scf00476g00615, Peaxi162Scf00091g00617, Peaxi162Scf01053g00210, Peaxi162Scf00951g00214, Peaxi162Scf00064g01719, Peaxi162Scf00024g00271, Peaxi162Scf00660g00116, Peaxi162Scf00029g02619, Peaxi162Scf01313g00024, Peaxi162Scf00739g00428, Peaxi162Scf00128g01411, Peaxi162Scf00017g00268, Peaxi162Scf00500g00115, Peaxi162Scf00008g03518, Peaxi162Scf01312g00069, Peaxi162Scf00245g00322, Peaxi162Scf00107g02025, Peaxi162Scf00057g00136, Peaxi162Scf00213g01024,
Peaxi162Scf00014g00091, Peaxi162Scf00036g00221, Peaxi162Scf00115g00111, Peaxi162Scf00006g00433, Peaxi162Scf00128g01233, Peaxi162Scf00025g00263, Peaxi162Scf00050g00158, Peaxi162Scf00901g00213, Peaxi162Scf00371g01024, Peaxi162Scf00255g00011, Peaxi162Scf00006g00149, Peaxi162Scf00610g00125, Peaxi162Scf01517g00134, Peaxi162Scf00274g00447, Peaxi162Scf00991g00212, Peaxi162Scf00781g00021, Peaxi162Scf00538g00613, Peaxi162Scf00314g00434, Peaxi162Scf00184g01313, Peaxi162Scf00548g00425, Peaxi162Scf00683g00156, Peaxi162Scf00494g00412, Peaxi162Scf00469g00530, Peaxi162Scf00280g00051, Peaxi162Scf00081g01710,
Peaxi162Scf00190g01521, Peaxi162Scf00062g00064, Peaxi162Scf00231g00335, Peaxi162Scf00078g00078, Peaxi162Scf00014g02020, Peaxi162Scf01079g00008, Peaxi162Scf00255g00325, Peaxi162Scf00518g00425, Peaxi162Scf00225g00143, Peaxi162Scf00003g00219, Peaxi162Scf01196g00215, Peaxi162Scf00048g00816, Peaxi162Scf00332g00710, Peaxi162Scf01324g00245, Peaxi162Scf00017g00617, Peaxi162Scf00424g00034, Peaxi162Scf00070g00028, Peaxi162Scf01060g00145, Peaxi162Scf00548g00028, Peaxi162Scf00858g00023, Peaxi162Scf00498g00117, Peaxi162Scf00311g01110, Peaxi162Scf00673g00026, Peaxi162Scf00166g00819, Peaxi162Scf00832g00317,
Peaxi162Scf00228g00327, Peaxi162Scf00015g01031, Peaxi162Scf00799g00005, Peaxi162Scf00004g00318, Peaxi162Scf00059g00317, Peaxi162Scf00232g00910, Peaxi162Scf00232g00417, Peaxi162Scf00000g04014, Peaxi162Scf59595g00002, Peaxi162Scf00220g00008, Peaxi162Scf00087g00314, Peaxi162Scf00342g01315, Peaxi162Scf00237g01212, Peaxi162Scf00064g00127, Peaxi162Scf00165g00015, Peaxi162Scf00114g00043, Peaxi162Scf00401g00417, Peaxi162Scf01269g00014, Peaxi162Scf00073g02024, Peaxi162Scf01097g00415, Peaxi162Scf00251g01010, Peaxi162Scf00274g00342, Peaxi162Scf01311g00120, Peaxi162Scf00538g00071, Peaxi162Scf00125g01022,
Peaxi162Scf00130g00022, Peaxi162Scf00285g00214, Peaxi162Scf00740g00233, Peaxi162Scf00273g00320, Peaxi162Scf00498g00119, Peaxi162Scf00175g00016, Peaxi162Scf00304g00832, Peaxi162Scf00833g00535, Peaxi162Scf01021g00124, Peaxi162Scf00171g00419, Peaxi162Scf00763g00046, Peaxi162Scf00560g00011, Peaxi162Scf01238g00112, Peaxi162Scf00429g00041, Peaxi162Scf00201g00331, Peaxi162Scf00170g00822, Peaxi162Scf00192g00720, Peaxi162Scf00266g01010, Peaxi162Scf00047g00103, Peaxi162Scf00021g01111, Peaxi162Scf00890g00113, Peaxi162Scf00139g00049, Peaxi162Scf00740g00247, Peaxi162Scf00677g00334, Peaxi162Scf00027g00213,
Peaxi162Scf00498g00131, Peaxi162Scf00504g00052, Peaxi162Scf01312g00016, Peaxi162Scf00234g00511, Peaxi162Scf00000g00062, Peaxi162Scf00045g02439, Peaxi162Scf00016g01124, Peaxi162Scf00073g00028, Peaxi162Scf00015g00065, Peaxi162Scf00106g00072, Peaxi162Scf00145g02113, Peaxi162Scf00148g00035, Peaxi162Scf00603g00011, Peaxi162Scf00069g01727, Peaxi162Scf00299g00335, Peaxi162Scf00842g00429, Peaxi162Scf00122g02315, Peaxi162Scf00382g00013, Peaxi162Scf00420g00727, Peaxi162Scf00165g01210, Peaxi162Scf00540g00218, Peaxi162Scf00017g00816, Peaxi162Scf00745g00716, Peaxi162Scf00575g00619, Peaxi162Scf00136g00616,
Peaxi162Scf00073g02224, Peaxi162Scf00802g00028, Peaxi162Scf00147g00511, Peaxi162Scf00174g00045, Peaxi162Scf00042g02521, Peaxi162Scf00037g00238, Peaxi162Scf00626g00416, Peaxi162Scf00399g00922, Peaxi162Scf00064g00530, Peaxi162Scf00945g00013, Peaxi162Scf00160g01617, Peaxi162Scf00314g00332, Peaxi162Scf00078g00710, Peaxi162Scf00540g00427, Peaxi162Scf00081g01717, Peaxi162Scf00487g00054, Peaxi162Scf00092g01013, Peaxi162Scf00011g01843, Peaxi162Scf00102g01437, Peaxi162Scf00953g00118, Peaxi162Scf00033g00215, Peaxi162Scf00020g01029, Peaxi162Scf00222g00120, Peaxi162Scf70695g00002, Peaxi162Scf00045g01446,
Peaxi162Scf00463g00017, Peaxi162Scf36920t00001, Peaxi162Scf00679g00014, Peaxi162Scf00991g00012, Peaxi162Scf00047g00186, Peaxi162Scf00540g00514, Peaxi162Scf00271g00614, Peaxi162Scf00069g01217, Peaxi162Scf00077g00147, Peaxi162Scf01060g00008, Peaxi162Scf00047g00438, Peaxi162Scf00804g00017, Peaxi162Scf00192g00043, Peaxi162Scf20962g00002, Peaxi162Scf00174g00101, Peaxi162Scf00440g00218, Peaxi162Scf00066g01315, Peaxi162Scf00088g00109, Peaxi162Scf00089g01227, Peaxi162Scf00837g00516, Peaxi162Scf00527g00017, Peaxi162Scf00319g00310, Peaxi162Scf00017g03030, Peaxi162Scf00129g01650, Peaxi162Scf00085g00530,
Peaxi162Scf00245g00211, Peaxi162Scf00407g00518, Peaxi162Scf00107g01625, Peaxi162Scf00051g01410, Peaxi162Scf01446g00012, Peaxi162Scf00040g00322, Peaxi162Scf00078g00043, Peaxi162Scf00171g00931, Peaxi162Scf00760g00122, Peaxi162Scf00420g00554, Peaxi162Scf00242g00009, Peaxi162Scf00020g01929, Peaxi162Scf00015g00448, Peaxi162Scf00062g00419, Peaxi162Scf00958g00014, Peaxi162Scf00740g00327, Peaxi162Scf00282g00014, Peaxi162Scf00176g00036, Peaxi162Scf00559g00415, Peaxi162Scf00481g00330, Peaxi162Scf00351g00616, Peaxi162Scf00986g00024, Peaxi162Scf01543g00120, Peaxi162Scf00193g00069, Peaxi162Scf00299g00915,
Peaxi162Scf00784g00010, Peaxi162Scf00667g00615, Peaxi162Scf00420g00566, Peaxi162Scf00802g00211, Peaxi162Scf01132g00127, Peaxi162Scf00317g00114, Peaxi162Scf00120g00155, Peaxi162Scf00038g02343, Peaxi162Scf00928g00032, Peaxi162Scf00690g00117, Peaxi162Scf00020g02338, Peaxi162Scf00252g00021, Peaxi162Scf00569g10016, Peaxi162Scf00037g01420, Peaxi162Scf00038g01712, Peaxi162Scf00584g00112, Peaxi162Scf00003g00394, Peaxi162Scf01161g00322, Peaxi162Scf00124g00002, Peaxi162Scf00416g00516, Peaxi162Scf00016g03456, Peaxi162Scf00357g00631, Peaxi162Scf00102g01722, Peaxi162Scf00284g00082, Peaxi162Scf00224g10119,
Peaxi162Scf00006g00375, Peaxi162Scf00055g02414, Peaxi162Scf00714g00427, Peaxi162Scf00377g00210, Peaxi162Scf00007g01411, Peaxi162Scf00563g00415, Peaxi162Scf00009g00081, Peaxi162Scf00205g00721, Peaxi162Scf00618g00726, Peaxi162Scf00119g00624, Peaxi162Scf00319g00072, Peaxi162Scf00252g00227, Peaxi162Scf00054g02115, Peaxi162Scf00065g00101, Peaxi162Scf00658g00426, Peaxi162Scf00394g00425, Peaxi162Scf00205g00925, Peaxi162Scf00131g00122, Peaxi162Scf00284g00813, Peaxi162Scf00062g02214, Peaxi162Scf00112g00919, Peaxi162Scf00353g00743, Peaxi162Scf00139g00094, Peaxi162Scf00336g01418, Peaxi162Scf00235g00515,
Peaxi162Scf00089g00936, Peaxi162Scf00009g00321, Peaxi162Scf00157g01643, Peaxi162Scf00700g00625, Peaxi162Scf00584g00015, Peaxi162Scf03648g00013, Peaxi162Scf00045g01021, Peaxi162Scf00398g00018, Peaxi162Scf00476g00039, Peaxi162Scf00105g01221, Peaxi162Scf00001g00123, Peaxi162Scf00015g00045, Peaxi162Scf00679g00212, Peaxi162Scf00081g01321, Peaxi162Scf00171g00115, Peaxi162Scf00469g00138, Peaxi162Scf00338g00001, Peaxi162Scf00559g00213, Peaxi162Scf00047g00336, Peaxi162Scf00073g00224, Peaxi162Scf00316g00327, Peaxi162Scf00118g00149, Peaxi162Scf00461g00116, Peaxi162Scf00821g00210, Peaxi162Scf00575g00314,
Peaxi162Scf00937g00312, Peaxi162Scf00146g01123, Peaxi162Scf00314g00930, Peaxi162Scf00166g00725, Peaxi162Scf00000g04012, Peaxi162Scf00912g00134, Peaxi162Scf00074g01833, Peaxi162Scf00648g00320, Peaxi162Scf00018g02016, Peaxi162Scf00094g00163, Peaxi162Scf00177g00065, Peaxi162Scf00280g00088, Peaxi162Scf00305g00521, Peaxi162Scf00783g00010, Peaxi162Scf00797g00013, Peaxi162Scf00665g00325, Peaxi162Scf00065g01121, Peaxi162Scf00739g00017, Peaxi162Scf00037g00927, Peaxi162Scf00611g00316, Peaxi162Scf00703g00025, Peaxi162Scf00710g00212, Peaxi162Scf00290g00313, Peaxi162Scf00487g00217, Peaxi162Scf01278g00007,
Peaxi162Scf00201g00232, Peaxi162Scf00030g01110, Peaxi162Scf00080g01316, Peaxi162Scf00176g00104, Peaxi162Scf00821g00039, Peaxi162Scf00173g00824, Peaxi162Scf01333g10014, Peaxi162Scf00313g00822, Peaxi162Scf00228g00621, Peaxi162Scf00690g00052, Peaxi162Scf00089g00145, Peaxi162Scf00274g00119, Peaxi162Scf00323g00817, Peaxi162Scf00020g01027, Peaxi162Scf00111g00115, Peaxi162Scf00074g00633, Peaxi162Scf00047g01613, Peaxi162Scf00420g00738, Peaxi162Scf00955g00321, Peaxi162Scf00656g00014, Peaxi162Scf00330g00719, Peaxi162Scf00102g01065, Peaxi162Scf00740g00225, Peaxi162Scf00232g01129, Peaxi162Scf00006g00418,
Peaxi162Scf00875g00318, Peaxi162Scf00057g02229, Peaxi162Scf00045g01530, Peaxi162Scf00553g00913, Peaxi162Scf00207g00428, Peaxi162Scf00668g00002, Peaxi162Scf00471g00711, Peaxi162Scf00611g00017, Peaxi162Scf00208g00075, Peaxi162Scf00016g00354, Peaxi162Scf00560g00114, Peaxi162Scf00045g00226, Peaxi162Scf00152g00146, Peaxi162Scf00001g00023, Peaxi162Scf00074g00745, Peaxi162Scf00128g01541, Peaxi162Scf00032g00419, Peaxi162Scf00235g00732, Peaxi162Scf00518g00011, Peaxi162Scf00670g00345, Peaxi162Scf01206g00012, Peaxi162Scf00271g00039, Peaxi162Scf00271g00732, Peaxi162Scf00073g01730, Peaxi162Scf00169g00014,
Peaxi162Scf00897g00039, Peaxi162Scf00732g00258, Peaxi162Scf00026g00288, Peaxi162Scf00092g01520, Peaxi162Scf00254g00147, Peaxi162Scf00438g00084, Peaxi162Scf00420g00552, Peaxi162Scf00878g00026, Peaxi162Scf00270g00520, Peaxi162Scf00362g00411, Peaxi162Scf00190g00910, Peaxi162Scf00362g00839, Peaxi162Scf00272g00922, Peaxi162Scf00549g00014, Peaxi162Scf00198g00015, Peaxi162Scf00498g00438, Peaxi162Scf00049g00029, Peaxi162Scf00203g00128, Peaxi162Scf00006g00511, Peaxi162Scf00034g01311, Peaxi162Scf00498g00736, Peaxi162Scf00017g00227, Peaxi162Scf00309g00093, Peaxi162Scf00553g00617, Peaxi162Scf00003g05369,
Peaxi162Scf00312g00015, Peaxi162Scf00332g00758, Peaxi162Scf00740g00423, Peaxi162Scf00763g00035, Peaxi162Scf00111g01112, Peaxi162Scf00073g10232, Peaxi162Scf00612g00139, Peaxi162Scf00128g01613, Peaxi162Scf00446g00056, Peaxi162Scf00438g00624, Peaxi162Scf00680g00121, Peaxi162Scf00948g00222, Peaxi162Scf00109g00029, Peaxi162Scf00332g00543, Peaxi162Scf00832g00019, Peaxi162Scf00020g02136, Peaxi162Scf00150g00811, Peaxi162Scf00013g03324, Peaxi162Scf00180g00216, Peaxi162Scf00770g00115, Peaxi162Scf00017g02718, Peaxi162Scf00599g00008, Peaxi162Scf00823g00011, Peaxi162Scf00119g00143, Peaxi162Scf00355g00914,
Peaxi162Scf00294g01311, Peaxi162Scf00420g00155, Peaxi162Scf00001g00523, Peaxi162Scf00003g00073, Peaxi162Scf00500g00067, Peaxi162Scf00020g00726, Peaxi162Scf00020g01125, Peaxi162Scf00603g00029, Peaxi162Scf00128g01130, Peaxi162Scf00464g00015, Peaxi162Scf00119g00710, Peaxi162Scf00048g02226, Peaxi162Scf00684g00120, Peaxi162Scf00310g00821, Peaxi162Scf00383g00920, Peaxi162Scf00450g00513, Peaxi162Scf00294g00813, Peaxi162Scf00284g01038, Peaxi162Scf00084g00118, Peaxi162Scf00347g00088, Peaxi162Scf00362t00115, Peaxi162Scf00231t00001, Peaxi162Scf00303g01113, Peaxi162Scf00149g00811, Peaxi162Scf00553g00055,
Peaxi162Scf00577g00029, Peaxi162Scf00016g02523, Peaxi162Scf00147g00129, Peaxi162Scf00004g04618, Peaxi162Scf00966g00021, Peaxi162Scf01370g00019, Peaxi162Scf00001g00511, Peaxi162Scf00128g00138, Peaxi162Scf00338g00031, Peaxi162Scf00139g00825, Peaxi162Scf00012g00336, Peaxi162Scf00536g00312, Peaxi162Scf00462g00065, Peaxi162Scf00069g00081, Peaxi162Scf00588g00078, Peaxi162Scf00128g01610, Peaxi162Scf00020g02135, Peaxi162Scf00080g00202, Peaxi162Scf00802g00123, Peaxi162Scf00158g00003, Peaxi162Scf01069g00018, Peaxi162Scf00420g00544, Peaxi162Scf00444g00133, Peaxi162Scf01372g00041, Peaxi162Scf00128g01523,
Peaxi162Scf00683g00242, Peaxi162Scf00715g00051, Peaxi162Scf00083g00033, Peaxi162Scf00008g03717, Peaxi162Scf00170g00710, Peaxi162Scf00825g00003, Peaxi162Scf00752g00310, Peaxi162Scf00290g00059, Peaxi162Scf00034g00513, Peaxi162Scf00632g00311, Peaxi162Scf00117g01519, Peaxi162Scf00486g01025, Peaxi162Scf00117g00919, Peaxi162Scf01365g00033, Peaxi162Scf00947g00118, Peaxi162Scf00062g00919, Peaxi162Scf00858g00018, Peaxi162Scf00081g02212, Peaxi162Scf00171g00430, Peaxi162Scf11003g00016, Peaxi162Scf00362g00091, Peaxi162Scf00480g00023, Peaxi162Scf00038g01951, Peaxi162Scf00438g00617, Peaxi162Scf00420g00844,
Peaxi162Scf01568g00001, Peaxi162Scf00739g00001, Peaxi162Scf00005g00322, Peaxi162Scf00003g04347, Peaxi162Scf00437g00026, Peaxi162Scf00751g00414, Peaxi162Scf00194g00018, Peaxi162Scf00555g00028, Peaxi162Scf00102g01739, Peaxi162Scf00420g00745, Peaxi162Scf00433g00413, Peaxi162Scf01311g00015, Peaxi162Scf00164g01414, Peaxi162Scf00074g01724, Peaxi162Scf00004g04220, Peaxi162Scf00337g00314, Peaxi162Scf00071g00532, Peaxi162Scf00007g01221, Peaxi162Scf00007g00318, Peaxi162Scf00271g00023, Peaxi162Scf00714g00016, Peaxi162Scf00439g00063, Peaxi162Scf00987g00035, Peaxi162Scf00713g00612, Peaxi162Scf00309g00335,
Peaxi162Scf00790g00012, Peaxi162Scf00023g00102, Peaxi162Scf00007g00033, Peaxi162Scf00297g00214, Peaxi162Scf00367g00092, Peaxi162Scf00673g00220, Peaxi162Scf00065t00052, Peaxi162Scf00139g00126, Peaxi162Scf00314g00938, Peaxi162Scf00643g00035, Peaxi162Scf00178g00136, Peaxi162Scf00248g00125, Peaxi162Scf02135g00002, Peaxi162Scf00839g00013, Peaxi162Scf00102g01844, Peaxi162Scf00299g00625, Peaxi162Scf00560g00733, Peaxi162Scf00121g01710, Peaxi162Scf00126g01020, Peaxi162Scf00207g00951, Peaxi162Scf00104g00013, Peaxi162Scf00189g00917, Peaxi162Scf00003g05355, Peaxi162Scf00114g00117, Peaxi162Scf00149g00224,
Peaxi162Scf00430g00019, Peaxi162Scf00486g00096, Peaxi162Scf00072g00064, Peaxi162Scf00088g01022, Peaxi162Scf00207g00838, Peaxi162Scf00058g00614, Peaxi162Scf00299g10118, Peaxi162Scf00286g00443
